Pedobacter foliorum LMG 31463
=============================

Carbohydrate-active enzymes of this genome, by CAZy family (locus or protein name [GenBank protein]).
Taxonomy ID: 2739058
Lineage: cellular organisms; Bacteria; Pseudomonadati; FCB group; Bacteroidota/Chlorobiota group; Bacteroidota; Sphingobacteriia; Sphingobacteriales; Sphingobacteriaceae; Pedobacter
Glycoside Hydrolases (GH) in 186 proteins; GlycosylTransferases (GT) in 62 proteins; Polysaccharide Lyases (PL) in 3 proteins; Carbohydrate Esterases (CE) in 11 proteins; Carbohydrate-Binding Modules (CBM) in 35 proteins

GH1
  AB3465_15085 [XJV68117.1]
GH2
  AB3465_07415 [XJV71587.1]
  AB3465_10060 [XJV72102.1]
  AB3465_16310 [XJV68356.1]
  AB3465_11360 [XJV72359.1]
  AB3465_03925 [XJV70900.1]
  AB3465_11745 [XJV72433.1]
  AB3465_02730 [XJV70662.1]
  AB3465_04855 [XJV71082.1]
  AB3465_05490 [XJV71207.1]
GH2+CBM32
  AB3465_24360 [XJV69918.1]
  AB3465_22810 [XJV69613.1]
GH3
  AB3465_21470 (BglX) [XJV69359.1]
  AB3465_18855 [XJV68855.1]
GH5
  AB3465_07510 [XJV71606.1]
  AB3465_04460 [XJV71004.1]
  AB3465_23205 [XJV69691.1]
  AB3465_07665 [XJV71637.1]
  AB3465_00410 [XJV70206.1]
GH5+CBM6
  AB3465_12535 [XJV72587.1]
GH8
  AB3465_07865 [XJV71677.1]
GH9
  AB3465_08800 [XJV71857.1]
GH10
  AB3465_04540 [XJV71020.1]
  AB3465_07525 [XJV71609.1]
  AB3465_10620 [XJV72212.1]
GH13
  AB3465_15475 [XJV68194.1]
  AB3465_13075 [XJV67726.1]
GH15
  AB3465_03020 [XJV70719.1]
GH16
  AB3465_16645 [XJV68422.1]
  AB3465_11380 [XJV72363.1]
GH18
  AB3465_02495 [XJV70617.1]
  AB3465_07755 [XJV71655.1]
  AB3465_02500 [XJV70618.1]
GH20
  AB3465_03080 [XJV70731.1]
  AB3465_12500 [XJV72580.1]
  AB3465_21390 [XJV69343.1]
  AB3465_02770 [XJV70670.1]
  AB3465_13660 [XJV67843.1]
  AB3465_13915 [XJV67889.1]
  AB3465_01095 [XJV70341.1]
  AB3465_07685 [XJV71641.1]
  AB3465_09535 [XJV72002.1]
  AB3465_00870 [XJV70298.1]
  AB3465_00435 [XJV70211.1]
  AB3465_09700 [XJV72033.1]
GH23
  AB3465_15655 [XJV68228.1]
GH23+CBM50
  AB3465_20480 [XJV69169.1]
GH25
  AB3465_12220 [XJV72527.1]
GH26
  AB3465_09470 [XJV71989.1]
  AB3465_19845 [XJV69044.1]
  AB3465_09475 [XJV71990.1]
GH26+GH26
  AB3465_11545 [XJV72394.1]
GH27
  AB3465_03700 [XJV70855.1]
  AB3465_24370 [XJV69920.1]
GH29
  AB3465_19770 [XJV69029.1]
  AB3465_07520 [XJV71608.1]
  AB3465_10970 [XJV72281.1]
  AB3465_09915 [XJV72076.1]
  AB3465_22825 [XJV69616.1]
  AB3465_14680 [XJV68037.1]
  AB3465_05980 [XJV71304.1]
  AB3465_21970 [XJV69448.1]
  AB3465_03590 [XJV70833.1]
  AB3465_02815 [XJV70679.1]
  AB3465_19295 [XJV68937.1]
  AB3465_01745 [XJV70469.1]
  AB3465_23650 [XJV69778.1]
  AB3465_07920 [XJV71688.1]
  AB3465_18830 [XJV68850.1]
  AB3465_03485 [XJV70812.1]
  AB3465_10545 [XJV72197.1]
  AB3465_05985 [XJV71305.1]
GH29+CBMnc
  AB3465_21905 [XJV69435.1]
GH30
  AB3465_21330 [XJV69331.1]
GH31
  AB3465_23550 [XJV69758.1]
GH31+CBM32
  AB3465_09570 [XJV72009.1]
GH32
  AB3465_12025 [XJV72488.1]
  AB3465_08365 [XJV71771.1]
GH33
  AB3465_03060 [XJV70727.1]
  AB3465_12575 [XJV72595.1]
  AB3465_03075 [XJV70730.1]
GH35
  AB3465_24355 [XJV69917.1]
  AB3465_22805 [XJV69612.1]
  AB3465_10210 [XJV72132.1]
GH36
  AB3465_09695 [XJV72032.1]
  AB3465_06055 [XJV71319.1]
  AB3465_09870 [XJV72067.1]
  AB3465_06740 [XJV71453.1]
  AB3465_10200 [XJV72130.1]
  AB3465_02825 [XJV70681.1]
GH39
  AB3465_07400 [XJV71584.1]
GH43
  AB3465_21480 [XJV69361.1]
  AB3465_05045 [XJV71120.1]
  AB3465_00400 [XJV70204.1]
  AB3465_00075 [XJV70140.1]
  AB3465_00345 [XJV70193.1]
  AB3465_00405 [XJV70205.1]
GH43+CBM91
  AB3465_04505 [XJV71013.1]
  AB3465_04455 [XJV71003.1]
  AB3465_21910 [XJV69436.1]
  AB3465_04545 [XJV71021.1]
  AB3465_03505 [XJV70816.1]
GH43+GH43
  AB3465_04380 [XJV70988.1]
GH44
  AB3465_01845 [XJV70489.1]
GH65
  AB3465_15465 [XJV68192.1]
GH73+CBM50
  AB3465_17850 [XJV68658.1]
  AB3465_17855 [XJV68659.1]
GH78
  AB3465_00980 [XJV70320.1]
  AB3465_20760 [XJV69220.1]
  AB3465_12935 [XJV67699.1]
  AB3465_10290 [XJV72148.1]
  AB3465_22235 [XJV69499.1]
  AB3465_22240 [XJV69500.1]
  AB3465_12915 [XJV67695.1]
GH88
  AB3465_00280 [XJV70180.1]
GH89
  AB3465_01455 [XJV70411.1]
  AB3465_07695 [XJV71643.1]
  AB3465_24905 [XJV70023.1]
GH92
  AB3465_00005 [XJV70126.1]
  AB3465_11415 [XJV72370.1]
  AB3465_12400 [XJV72561.1]
  AB3465_10145 [XJV72119.1]
  AB3465_16045 [XJV68303.1]
  AB3465_18925 [XJV68867.1]
  AB3465_03730 [XJV70861.1]
  AB3465_03245 [XJV70764.1]
  AB3465_25370 [XJV70107.1]
  AB3465_11420 [XJV72371.1]
  AB3465_20310 [XJV69135.1]
  AB3465_22050 [XJV69464.1]
  AB3465_00025 [XJV70130.1]
GH93
  AB3465_22850 [XJV69621.1]
GH95
  AB3465_08735 [XJV71844.1]
  AB3465_00890 [XJV70302.1]
  AB3465_14685 [XJV68038.1]
  AB3465_04515 [XJV71015.1]
  AB3465_00895 [XJV70303.1]
  AB3465_12015 [XJV72486.1]
  AB3465_12940 [XJV67700.1]
  AB3465_10170 [XJV72124.1]
  AB3465_03955 [XJV70906.1]
GH97
  AB3465_09760 [XJV72045.1]
  AB3465_06755 [XJV71456.1]
  AB3465_04510 [XJV71014.1]
  AB3465_15065 [XJV68113.1]
GH99
  AB3465_09675 [XJV72028.1]
GH101
  AB3465_22820 [XJV69615.1]
GH106
  AB3465_06510 [XJV71408.1]
  AB3465_22215 [XJV69495.1]
  AB3465_11365 [XJV72360.1]
GH109
  AB3465_02845 [XJV70685.1]
  AB3465_10980 [XJV72283.1]
GH110
  AB3465_10205 [XJV72131.1]
  AB3465_09705 [XJV72034.1]
GH116
  AB3465_06800 [XJV71465.1]
  AB3465_14045 [XJV67915.1]
GH117
  AB3465_22065 [XJV69467.1]
GH123
  AB3465_10245 [XJV72139.1]
GH125
  AB3465_22055 [XJV69465.1]
GH127
  AB3465_22185 [XJV69489.1]
GH127+CBM66+GH51
  AB3465_01110 [XJV70343.1]
GH130
  AB3465_11690 [XJV72422.1]
  AB3465_20305 [XJV69134.1]
GH137
  AB3465_11525 [XJV72390.1]
GH140
  AB3465_08445 [XJV71787.1]
GH141
  AB3465_10015 [XJV72096.1]
GH144
  AB3465_21490 [XJV69363.1]
  AB3465_21485 [XJV69362.1]
GH146
  AB3465_04520 [XJV71016.1]
GH154
  AB3465_02755 [XJV70667.1]
GH158
  AB3465_11540 [XJV72393.1]
  AB3465_12005 [XJV72484.1]
GH171
  AB3465_13330 [XJV67777.1]
GH172
  AB3465_16275 [XJV68349.1]
  AB3465_06815 [XJV71468.1]
  AB3465_07950 [XJV71694.1]
GH177
  AB3465_13820 [XJV67870.1]
  AB3465_24415 [XJV69929.1]
GH183
  AB3465_08270 [XJV71753.1]
GHnc
  AB3465_12050 [XJV72493.1]
  AB3465_07940 [XJV71692.1]
GT1
  AB3465_19680 [XJV69011.1]
  AB3465_13940 [XJV67894.1]
  AB3465_13945 [XJV67895.1]
GT2
  AB3465_17200 [XJV68532.1]
  AB3465_20135 [XJV69100.1]
  AB3465_24255 [XJV69898.1]
  AB3465_10750 [XJV72237.1]
  AB3465_24260 [XJV69899.1]
  AB3465_20025 [XJV69079.1]
  AB3465_04325 [XJV70977.1]
  AB3465_20030 [XJV69080.1]
  AB3465_10555 [XJV72199.1]
  AB3465_07240 [XJV71552.1]
  AB3465_17190 [XJV68530.1]
  AB3465_17185 [XJV68529.1]
  AB3465_17180 [XJV68528.1]
  AB3465_02000 [XJV70520.1]
  AB3465_01955 [XJV70511.1]
  AB3465_17210 [XJV68534.1]
  AB3465_16145 [XJV68323.1]
  AB3465_19605 [XJV68998.1]
GT2+GH26
  AB3465_11535 [XJV72392.1]
GT4
  AB3465_20260 [XJV69125.1]
  AB3465_20090 [XJV69091.1]
  AB3465_11685 [XJV72421.1]
  AB3465_14405 [XJV67987.1]
  AB3465_07235 [XJV71551.1]
  AB3465_19610 [XJV68999.1]
  AB3465_17205 [XJV68533.1]
  AB3465_20095 [XJV69092.1]
  AB3465_16130 [XJV68320.1]
  AB3465_15670 (BshA) [XJV68231.1]
  AB3465_07190 [XJV71542.1]
  AB3465_20050 [XJV69083.1]
  AB3465_11680 [XJV72420.1]
  AB3465_07210 [XJV71546.1]
  AB3465_20105 [XJV69094.1]
  AB3465_20045 (fragment) [XJV72665.1]
  AB3465_07170 [XJV71538.1]
GT5
  AB3465_17275 (fragment) [XJV68547.1]
  AB3465_24570 [XJV69959.1]
GT11
  AB3465_17215 [XJV68535.1]
GT19
  AB3465_22035 (LpxB) [XJV69461.1]
GT20
  AB3465_03025 [XJV70720.1]
GT28
  AB3465_23475 (MurG) [XJV72670.1]
GT30
  AB3465_21595 [XJV69384.1]
GT32
  AB3465_17175 [XJV68527.1]
GT51
  AB3465_03190 (PbpC) [XJV70753.1]
  AB3465_17970 [XJV68682.1]
  AB3465_16215 [XJV68337.1]
  AB3465_14775 (MtgA) [XJV68055.1]
  AB3465_01630 [XJV70446.1]
GT119
  AB3465_13995 [XJV67905.1]
  AB3465_14655 (RodA) [XJV68032.1]
  AB3465_23470 [XJV69743.1]
GTnc
  AB3465_20195 (PseG) [XJV69112.1]
  AB3465_12305 [XJV72544.1]
  AB3465_01965 [XJV70513.1]
  AB3465_24710 [XJV69985.1]
  AB3465_02005 [XJV70521.1]
  AB3465_19620 [XJV69001.1]
  AB3465_21580 [XJV69381.1]
PL1
  AB3465_07175 [XJV71539.1]
PL9
  AB3465_23235 [XJV69697.1]
PL12
  AB3465_20255 (fragment) [XJV69124.1]
CE4
  AB3465_15055 [XJV68111.1]
CE6
  AB3465_04530 [XJV71018.1]
CE9
  AB3465_17380 (NagA) [XJV68568.1]
CE11
  AB3465_18255 [XJV68739.1]
CE14
  AB3465_13490 (Bshb1) [XJV67809.1]
CE15
  AB3465_22855 [XJV69622.1]
CE20
  AB3465_25455 [XJV70124.1]
  AB3465_11955 [XJV72475.1]
  AB3465_03065 [XJV70728.1]
CEnc
  AB3465_05330 [XJV71177.1]
CEnc+CBM48+CEnc
  AB3465_04525 [XJV71017.1]
CBM6
  AB3465_03100 [XJV70735.1]
  AB3465_00130 [XJV70150.1]
  AB3465_00830 [XJV70290.1]
  AB3465_18785 [XJV68841.1]
  AB3465_17555 [XJV68601.1]
  AB3465_24245 [XJV69896.1]
CBM32
  AB3465_22250 [XJV69502.1]
  AB3465_19355 [XJV68949.1]
  AB3465_00795 [XJV70283.1]
  AB3465_19345 [XJV68947.1]
  AB3465_18825 [XJV68849.1]
  AB3465_09855 [XJV72064.1]
  AB3465_18820 [XJV68848.1]
CBM32+GH29
  AB3465_12815 [XJV67676.1]
CBM48+GH13
  AB3465_15455 [XJV68190.1]
  AB3465_23555 (GlgB) [XJV69759.1]
CBM50
  AB3465_10805 [XJV72248.1]
CBM66
  AB3465_11340 [XJV72355.1]
CBM98
  AB3465_15485 [XJV68196.1]
CBMnc
  AB3465_23620 [XJV69772.1]